Organism: Citrus clementina
Source: MapMan bin assignment (PLAZA 5.0)

Genes assigned to this bin (1):
- LOC18035147 (probable NOT transcription complex subunit VIP2)

MapMan bin: RNA processing > RNA surveillance > mRNA deadenylation-dependent decay > mRNA deadenylation > CCR4-NOT complex > component NOT2
Identifier: 16.4.2.1.2.4
Parent bin: RNA processing > RNA surveillance > mRNA deadenylation-dependent decay > mRNA deadenylation > CCR4-NOT complex
